A KEGG organism pathway
Organism: Pituophis catenifer annectens (San Diego gophersnake) (Eukaryotes > Animals > Reptiles > Squamata)
Genes are placed on KEGG's reference pathway by orthology. The organism may not use every step.

## Reaction sequence 1
1. Oxaloacetate + Acetyl-CoA <=> Citrate. Citrate + CoA <=> Acetyl-CoA + H2O + Oxaloacetate (R00351, EC 2.3.3.1). Catalysed by citrate synthase: CS (139312773).
2. Citrate <=> Isocitrate. Citrate <=> cis-Aconitate + H2O (R01325, EC 4.2.1.3). Catalysed by aconitate hydratase: ACO1 (139313161), ACO2 (139319054). Then: Isocitrate <=> cis-Aconitate + H2O (R01900, EC 4.2.1.3). Catalysed by aconitate hydratase: ACO1, ACO2. Alternatively: Citrate <=> Isocitrate (R01324, EC 4.2.1.3). Catalysed by aconitate hydratase: ACO1, ACO2.
3. Isocitrate => 2-Oxoglutarate. Isocitrate + NADP+ <=> Oxalosuccinate + NADPH + H+ (R01899, EC 1.1.1.42). Catalysed by isocitrate dehydrogenase: IDH2 (139324091), IDH1 (139327088). Then: Oxalosuccinate <=> 2-Oxoglutarate + CO2 (R00268, EC 1.1.1.42). Catalysed by isocitrate dehydrogenase: IDH2, IDH1. Alternatively: Isocitrate + NADP+ <=> 2-Oxoglutarate + CO2 + NADPH + H+ (R00267, EC 1.1.1.42). Catalysed by isocitrate dehydrogenase: IDH2, IDH1. Alternatively: Isocitrate + NAD+ <=> 2-Oxoglutarate + CO2 + NADH + H+ (R00709, EC 1.1.1.41). Catalysed by isocitrate dehydrogenase (NAD+): IDH3G (139312921), IDH3B (139320757), IDH3A (139324112).

## Reaction sequence 2 (genes listed for only part of it)
1. Acetyl-CoA + Oxaloacetate <=> Citrate. Reaction R00351 (CS), as in step 1 of reaction sequence 1.
2. Citrate <=> Isocitrate. Reaction R01325 (ACO1, ACO2), as in step 2 of reaction sequence 1. Then: Reaction R01900 (ACO1, ACO2), as in step 2 of reaction sequence 1. Alternatively: Reaction R01324 (ACO1, ACO2), as in step 2 of reaction sequence 1.
3. Isocitrate => 2-Oxoglutarate. Reaction R01899 (IDH2, IDH1), as in step 3 of reaction sequence 1. Then: Reaction R00268 (IDH2, IDH1), as in step 3 of reaction sequence 1. Alternatively: Reaction R00267 (IDH2, IDH1), as in step 3 of reaction sequence 1. Alternatively: Reaction R00709 (IDH3G, IDH3B, IDH3A), as in step 3 of reaction sequence 1.
4. 2-Oxoglutarate + Enzyme N6-(lipoyl)lysine => [Dihydrolipoyllysine-residue succinyltransferase] S-succinyldihydrolipoyllysine. 2-Oxoglutarate + Thiamin diphosphate <=> 3-Carboxy-1-hydroxypropyl-ThPP + CO2 (R00621, EC 1.2.4.2). Catalysed by 2-oxoglutarate dehydrogenase E1 component: OGDHL (139317784), OGDH (139323245). Then: 3-Carboxy-1-hydroxypropyl-ThPP + Enzyme N6-(lipoyl)lysine <=> [Dihydrolipoyllysine-residue succinyltransferase] S-succinyldihydrolipoyllysine + Thiamin diphosphate (R03316, EC 1.2.4.2). Catalysed by 2-oxoglutarate dehydrogenase E1 component: OGDHL, OGDH. Alternatively: 2-Oxoglutarate + Enzyme N6-(lipoyl)lysine <=> [Dihydrolipoyllysine-residue succinyltransferase] S-succinyldihydrolipoyllysine + CO2 (R01700, EC 1.2.4.2). Catalysed by 2-oxoglutarate dehydrogenase E1 component: OGDHL, OGDH.
5. [Dihydrolipoyllysine-residue succinyltransferase] S-succinyldihydrolipoyllysine <=> Succinyl-CoA + Enzyme N6-(dihydrolipoyl)lysine. Succinyl-CoA + Enzyme N6-(dihydrolipoyl)lysine <=> CoA + [Dihydrolipoyllysine-residue succinyltransferase] S-succinyldihydrolipoyllysine (R02570, EC 2.3.1.61). Catalysed by 2-oxoglutarate dehydrogenase E2 component (dihydrolipoamide succinyltransferase): DLST (139314895).
6. Enzyme N6-(dihydrolipoyl)lysine <=> Enzyme N6-(lipoyl)lysine. Enzyme N6-(dihydrolipoyl)lysine + NAD+ <=> Enzyme N6-(lipoyl)lysine + NADH + H+ (R07618, EC 1.8.1.4). Catalysed by dihydrolipoyl dehydrogenase: DLD (139319124).
7. Succinyl-CoA <=> Succinate. GTP + Succinate + CoA <=> GDP + Orthophosphate + Succinyl-CoA (R00432, EC 6.2.1.4). Catalysed by succinyl-CoA synthetase alpha subunit: SUCLG1 (139320326); succinyl-CoA synthetase beta subunit: SUCLA2 (139309062), SUCLG2 (139312240), 139317536. Alternatively: ITP + Succinate + CoA <=> IDP + Orthophosphate + Succinyl-CoA (R00727, EC 6.2.1.4). Catalysed by succinyl-CoA synthetase alpha subunit: SUCLG1; succinyl-CoA synthetase beta subunit: SUCLA2, SUCLG2, 139317536.
8. Succinate <=> Fumarate. Quinone + Succinate <=> Hydroquinone + Fumarate (R02164, EC 1.3.5.1). Catalysed by succinate dehydrogenase (ubiquinone) iron-sulfur subunit: SDHB (139326008); succinate dehydrogenase (ubiquinone) cytochrome b560 subunit: SDHC (139321992); succinate dehydrogenase (ubiquinone) membrane anchor subunit: SDHD (139323119).
9. Fumarate <=> (S)-Malate. Reaction R01082. No gene is listed for this step.
10. (S)-Malate <=> Oxaloacetate. (S)-Malate + NAD+ <=> Oxaloacetate + NADH + H+ (R00342, EC 1.1.1.37). Catalysed by malate dehydrogenase: MDH1 (139309025); malate dehydrogenase: MDH2 (139308519).

## Further reactions
- Pyruvate + Thiamin diphosphate => 2-(alpha-Hydroxyethyl)thiamine diphosphate. Pyruvate + Thiamin diphosphate <=> 2-(alpha-Hydroxyethyl)thiamine diphosphate + CO2 (R00014, EC 1.2.4.1). Catalysed by pyruvate dehydrogenase E1 component subunit alpha: PDHA1 (139316987); pyruvate dehydrogenase E1 component subunit beta: PDHB (139312227).
- 2-(alpha-Hydroxyethyl)thiamine diphosphate + Enzyme N6-(lipoyl)lysine <=> [Dihydrolipoyllysine-residue acetyltransferase] S-acetyldihydrolipoyllysine + Thiamin diphosphate (R03270, EC 1.2.4.1). Catalysed by pyruvate dehydrogenase E1 component subunit alpha: PDHA1; pyruvate dehydrogenase E1 component subunit beta: PDHB.
- Oxaloacetate => Phosphoenolpyruvate. GTP + Oxaloacetate <=> GDP + Phosphoenolpyruvate + CO2 (R00431, EC 4.1.1.32). Catalysed by phosphoenolpyruvate carboxykinase (GTP): PCK1 (139314449), PCK2 (139324872).
- Oxaloacetate => Phosphoenolpyruvate. ITP + Oxaloacetate <=> IDP + Phosphoenolpyruvate + CO2 (R00726, EC 4.1.1.32). Catalysed by phosphoenolpyruvate carboxykinase (GTP): PCK1, PCK2.
- Pyruvate => Oxaloacetate. ATP + Pyruvate + HCO3- <=> ADP + Orthophosphate + Oxaloacetate (R00344, EC 6.4.1.1). Catalysed by pyruvate carboxylase: PC (139321530).

This pathway is Citrate cycle (TCA cycle) - Pituophis catenifer annectens (San Diego gophersnake).
KEGG pathway pcae00020
Class: Metabolism > Carbohydrate metabolism

The citrate cycle (TCA cycle, Krebs cycle) is an important aerobic pathway for the final steps of the oxidation of carbohydrates and fatty acids. The cycle starts with acetyl-CoA, the activated form of acetate, derived from glycolysis and pyruvate oxidation for carbohydrates and from beta oxidation of fatty acids. The two-carbon acetyl group in acetyl-CoA is transferred to the four-carbon compound of oxaloacetate to form the six-carbon compound of citrate. In a series of reactions two carbons in citrate are oxidized to CO2 and the reaction pathway supplies NADH for use in the oxidative phosphorylation and other metabolic processes. The pathway also supplies important precursor metabolites including 2-oxoglutarate. At the end of the cycle the remaining four-carbon part is transformed back to oxaloacetate. According to the genome sequence data, many organisms seem to lack genes for the full cycle, but contain genes for specific segments.

## Modules complete in this genome
- Citrate cycle, first carbon oxidation, oxaloacetate => 2-oxoglutarate (M00010)
- Gluconeogenesis, oxaloacetate => fructose-6P (M00003)
